Protein homeostasis > autophagy > phagophore expansion > ATG12-ATG5-ATG16 conjugation system
Utricularia gibba, MapMan bin assignment (PLAZA 5.0)

Identifier: 19.3.3.3
Parent bin: Protein homeostasis > autophagy > phagophore expansion
Child terms with annotated genes: Protein homeostasis > autophagy > phagophore expansion > ATG12-ATG5-ATG16 conjugation system > ubiquitin-fold protein (ATG12) (1); Protein homeostasis > autophagy > phagophore expansion > ATG12-ATG5-ATG16 conjugation system > regulatory factor (ATG5) (1); Protein homeostasis > autophagy > phagophore expansion > ATG12-ATG5-ATG16 conjugation system > regulatory factor (ATG16) (1); Protein homeostasis > autophagy > phagophore expansion > ATG12-ATG5-ATG16 conjugation system > ATG12-conjugation E2 protein (ATG10) (1)

Protein homeostasis > autophagy > phagophore expansion > ATG12-ATG5-ATG16 conjugation system > ubiquitin-fold protein (ATG12) (1):
unitig_699.g19648

Protein homeostasis > autophagy > phagophore expansion > ATG12-ATG5-ATG16 conjugation system > regulatory factor (ATG5) (1):
unitig_0.g2639

Protein homeostasis > autophagy > phagophore expansion > ATG12-ATG5-ATG16 conjugation system > regulatory factor (ATG16) (1):
- unitig_21.g20437

Protein homeostasis > autophagy > phagophore expansion > ATG12-ATG5-ATG16 conjugation system > ATG12-conjugation E2 protein (ATG10) (1):
unitig_60.g25572
